Organism: Quercus lobata
Source: MapMan bin assignment (PLAZA 5.0)

Genes assigned to this bin (8):
LOC115959229, LOC115968757, LOC115975157, LOC115975158, QL11p045903, QL11p045949, QL11p045965, UNE17

MapMan bin: Protein homeostasis > proteolysis > serine-type peptidase activities > S8-class protease (subtilisin) families > protease (SBT3)
Identifier: 19.4.2.1.3
Parent bin: Protein homeostasis > proteolysis > serine-type peptidase activities > S8-class protease (subtilisin) families
